Pyrimidine degradation in Desulfarculus baarsii DSM 2075

Genome GCF_000143965.1 (Thermodesulfobacteriota); 4 of 7 orthologous groups present.

- PncA, Ureidoacrylate amidohydrolase (COG1335; EC 3.5.1.110): DEBA_RS03425 (WP_013257512.1, 182 aa), DEBA_RS05950 (WP_013258013.1, 174 aa)
- RidA, Enamine deaminase RidA (COG0251; EC 3.5.99.10): DEBA_RS15055 (WP_013259803.1, 134 aa)
- NfnB, Malonic semialdehyde reductase (COG0778; EC 1.1.1.298): DEBA_RS01285 (WP_013257094.1, 274 aa), DEBA_RS02495 (WP_013257326.1, 480 aa), DEBA_RS06080 (WP_013258039.1, 174 aa), DEBA_RS14410 (WP_013259681.1, 222 aa), DEBA_RS16125 (WP_013260016.1, 304 aa)
- UraA, Xanthine/uracil permease (COG2233): DEBA_RS03420 (WP_013257511.1, 437 aa), DEBA_RS14245 (WP_013259649.1, 570 aa)
Not found in this genome: SsuD (COG2141), YdfG (COG4221), RutF (COG1853)
